Organism: Xenopus tropicalis

Ligands in cell-cell communication lists:
- [this receptor]: listed by ConnectomeDB2025; inferred from the human pair; PMID 29742438
- cdh6: listed by ConnectomeDB2025; inferred from the human pair; PMID 29742438

Receptor: cdh10